L-cysteine biosynthesis in Leersia perrieri

Class: Amino-acid biosynthesis. Proteins placed by automatic annotation (unreviewed entries).

Sub-pathway: L-cysteine from L-serine
Step 1 of 2: serine O-acetyltransferase (EC 2.3.1.30). Genes: LPERR01G25050 (A0A0D9V526), LPERR03G06300 (A0A0D9VQQ0), LPERR03G06370 (A0A0D9VQR0), LPERR05G19640 (A0A0D9WIZ8)
  L-serine + acetyl-CoA = O-acetyl-L-serine + CoA [RHEA:24560]

Not placed at a step:
Member: 4-coumarate--CoA ligase (EC 6.2.1.12). Genes: LPERR03G02490 (A0A0D9VP80)
  (E)-4-coumaroyl-AMP + CoA = (E)-4-coumaroyl-CoA + AMP + H(+) [RHEA:72423]
  (E)-4-coumarate + ATP + H(+) = (E)-4-coumaroyl-AMP + diphosphate [RHEA:72419]
  (E)-4-coumarate + ATP + CoA = (E)-4-coumaroyl-CoA + AMP + diphosphate [RHEA:19641]
